Carubv10003520m.g targets
Capsella rubella, PlantRegMap

Method: promoter scan with the factor's binding motif, no further support

Genes with the motif in their promoter (405):
Carubv10016193m.g, Carubv10005421m.g, Carubv10006803m.g, Carubv10024548m.g, Carubv10024398m.g, Carubv10020543m.g, Carubv10027537m.g, Carubv10010492m.g, Carubv10009258m.g, Carubv10022757m.g, Carubv10003875m.g, Carubv10016871m.g, Carubv10009310m.g, Carubv10007603m.g, Carubv10022833m.g, Carubv10009755m.g, Carubv10003476m.g, Carubv10018039m.g, Carubv10023117m.g, Carubv10017226m.g, Carubv10006174m.g, Carubv10015251m.g, Carubv10004480m.g, Carubv10020123m.g, Carubv10011234m.g,
Carubv10025798m.g, Carubv10024891m.g, Carubv10011535m.g, Carubv10005741m.g, Carubv10017182m.g, Carubv10023806m.g, Carubv10002976m.g, Carubv10027175m.g, Carubv10026723m.g, Carubv10006022m.g, Carubv10006012m.g, Carubv10007149m.g, Carubv10025502m.g, Carubv10021044m.g, Carubv10027973m.g, Carubv10014791m.g, Carubv10023040m.g, Carubv10026589m.g, Carubv10019231m.g, Carubv10022158m.g, Carubv10010415m.g, Carubv10023496m.g, Carubv10006472m.g, Carubv10012917m.g, Carubv10018777m.g,
Carubv10011463m.g, Carubv10010139m.g, Carubv10025230m.g, Carubv10004786m.g, Carubv10003984m.g, Carubv10014116m.g, Carubv10023975m.g, Carubv10002978m.g, Carubv10012979m.g, Carubv10021813m.g, Carubv10011191m.g, Carubv10013194m.g, Carubv10023123m.g, Carubv10022390m.g, Carubv10022224m.g, Carubv10021520m.g, Carubv10025280m.g, Carubv10004434m.g, Carubv10028575m.g, Carubv10009864m.g, Carubv10018763m.g, Carubv10022017m.g, Carubv10005679m.g, Carubv10000641m.g, Carubv10014540m.g,
Carubv10016013m.g, Carubv10018192m.g, Carubv10014752m.g, Carubv10022715m.g, Carubv10017453m.g, Carubv10019599m.g, Carubv10015300m.g, Carubv10028597m.g, Carubv10010383m.g, Carubv10017257m.g, Carubv10028182m.g, Carubv10015425m.g, Carubv10007500m.g, Carubv10026824m.g, Carubv10007523m.g, Carubv10014258m.g, Carubv10014327m.g, Carubv10010075m.g, Carubv10019538m.g, Carubv10019234m.g, Carubv10004681m.g, Carubv10003792m.g, Carubv10014529m.g, Carubv10005546m.g, Carubv10027996m.g,
Carubv10026879m.g, Carubv10016847m.g, Carubv10014619m.g, Carubv10023304m.g, Carubv10004104m.g, Carubv10018425m.g, Carubv10002446m.g, Carubv10016788m.g, Carubv10005952m.g, Carubv10014617m.g, Carubv10027757m.g, Carubv10009966m.g, Carubv10027217m.g, Carubv10006670m.g, Carubv10019681m.g, Carubv10024835m.g, Carubv10020161m.g, Carubv10022928m.g, Carubv10014101m.g, Carubv10013541m.g, Carubv10006785m.g, Carubv10021179m.g, Carubv10009097m.g, Carubv10004319m.g, Carubv10021888m.g,
Carubv10000881m.g, Carubv10003928m.g, Carubv10006576m.g, Carubv10018930m.g, Carubv10021699m.g, Carubv10001755m.g, Carubv10021226m.g, Carubv10000287m.g, Carubv10024932m.g, Carubv10004837m.g, Carubv10013066m.g, Carubv10009873m.g, Carubv10015030m.g, Carubv10023670m.g, Carubv10004187m.g, Carubv10017244m.g, Carubv10011177m.g, Carubv10016530m.g, Carubv10014295m.g, Carubv10028185m.g, Carubv10026602m.g, Carubv10017143m.g, Carubv10026711m.g, Carubv10015955m.g, Carubv10002372m.g,
Carubv10012351m.g, Carubv10018757m.g, Carubv10027913m.g, Carubv10019187m.g, Carubv10003704m.g, Carubv10026334m.g, Carubv10025045m.g, Carubv10017597m.g, Carubv10003958m.g, Carubv10002670m.g, Carubv10019459m.g, Carubv10020209m.g, Carubv10015517m.g, Carubv10006528m.g, Carubv10010546m.g, Carubv10001653m.g, Carubv10001903m.g, Carubv10008378m.g, Carubv10002381m.g, Carubv10022036m.g, Carubv10002719m.g, Carubv10013096m.g, Carubv10017897m.g, Carubv10026754m.g, Carubv10022334m.g,
Carubv10021752m.g, Carubv10024261m.g, Carubv10008237m.g, Carubv10003067m.g, Carubv10013531m.g, Carubv10025541m.g, Carubv10012291m.g, Carubv10028245m.g, Carubv10017405m.g, Carubv10005340m.g, Carubv10012956m.g, Carubv10006649m.g, Carubv10012536m.g, Carubv10020335m.g, Carubv10022977m.g, Carubv10019553m.g, Carubv10013864m.g, Carubv10021764m.g, Carubv10003752m.g, Carubv10006279m.g, Carubv10002272m.g, Carubv10007907m.g, Carubv10004052m.g, Carubv10007078m.g, Carubv10002215m.g,
Carubv10001802m.g, Carubv10025418m.g, Carubv10001786m.g, Carubv10008385m.g, Carubv10026982m.g, Carubv10016816m.g, Carubv10005611m.g, Carubv10017715m.g, Carubv10023742m.g, Carubv10024944m.g, Carubv10008694m.g, Carubv10018506m.g, Carubv10016007m.g, Carubv10026319m.g, Carubv10026329m.g, Carubv10000277m.g, Carubv10021938m.g, Carubv10010092m.g, Carubv10005817m.g, Carubv10020294m.g, Carubv10013499m.g, Carubv10014153m.g, Carubv10011226m.g, Carubv10016815m.g, Carubv10012580m.g,
Carubv10024466m.g, Carubv10019308m.g, Carubv10009094m.g, Carubv10021600m.g, Carubv10014354m.g, Carubv10014243m.g, Carubv10015017m.g, Carubv10018258m.g, Carubv10010915m.g, Carubv10000959m.g, Carubv10008178m.g, Carubv10023531m.g, Carubv10025760m.g, Carubv10009862m.g, Carubv10013475m.g, Carubv10028475m.g, Carubv10019139m.g, Carubv10026403m.g, Carubv10018889m.g, Carubv10027123m.g, Carubv10013069m.g, Carubv10002520m.g, Carubv10022008m.g, Carubv10010305m.g, Carubv10020611m.g,
Carubv10011128m.g, Carubv10001357m.g, Carubv10004929m.g, Carubv10003291m.g, Carubv10008598m.g, Carubv10017529m.g, Carubv10021517m.g, Carubv10023591m.g, Carubv10010110m.g, Carubv10027539m.g, Carubv10014484m.g, Carubv10016701m.g, Carubv10009833m.g, Carubv10005185m.g, Carubv10021981m.g, Carubv10028489m.g, Carubv10010116m.g, Carubv10003195m.g, Carubv10025310m.g, Carubv10006496m.g, Carubv10023086m.g, Carubv10005796m.g, Carubv10021333m.g, Carubv10018520m.g, Carubv10004950m.g,
Carubv10025695m.g, Carubv10026739m.g, Carubv10011426m.g, Carubv10026124m.g, Carubv10015960m.g, Carubv10006658m.g, Carubv10027116m.g, Carubv10025509m.g, Carubv10005729m.g, Carubv10008780m.g, Carubv10004391m.g, Carubv10026413m.g, Carubv10018456m.g, Carubv10004008m.g, Carubv10012144m.g, Carubv10023547m.g, Carubv10026073m.g, Carubv10016204m.g, Carubv10012067m.g, Carubv10005533m.g, Carubv10024486m.g, Carubv10000011m.g, Carubv10024572m.g, Carubv10022594m.g, Carubv10008345m.g,
Carubv10025607m.g, Carubv10019117m.g, Carubv10025447m.g, Carubv10005126m.g, Carubv10013761m.g, Carubv10027110m.g, Carubv10020142m.g, Carubv10015011m.g, Carubv10028528m.g, Carubv10007910m.g, Carubv10026485m.g, Carubv10000649m.g, Carubv10002094m.g, Carubv10010940m.g, Carubv10000228m.g, Carubv10026189m.g, Carubv10020648m.g, Carubv10005043m.g, Carubv10014937m.g, Carubv10010298m.g, Carubv10021914m.g, Carubv10022873m.g, Carubv10008686m.g, Carubv10021053m.g, Carubv10008343m.g,
Carubv10012412m.g, Carubv10019916m.g, Carubv10027489m.g, Carubv10024477m.g, Carubv10019912m.g, Carubv10028647m.g, Carubv10012528m.g, Carubv10012850m.g, Carubv10026976m.g, Carubv10027476m.g, Carubv10027260m.g, Carubv10008036m.g, Carubv10014166m.g, Carubv10026443m.g, Carubv10018353m.g, Carubv10004294m.g, Carubv10009227m.g, Carubv10024274m.g, Carubv10023029m.g, Carubv10000221m.g, Carubv10014783m.g, Carubv10008594m.g, Carubv10005674m.g, Carubv10007830m.g, Carubv10015806m.g,
Carubv10028197m.g, Carubv10020403m.g, Carubv10025058m.g, Carubv10014934m.g, Carubv10016384m.g, Carubv10007001m.g, Carubv10004706m.g, Carubv10002771m.g, Carubv10014485m.g, Carubv10000222m.g, Carubv10005338m.g, Carubv10015119m.g, Carubv10005140m.g, Carubv10016097m.g, Carubv10002883m.g, Carubv10008663m.g, Carubv10000634m.g, Carubv10002282m.g, Carubv10014544m.g, Carubv10025763m.g, Carubv10004940m.g, Carubv10017328m.g, Carubv10023188m.g, Carubv10025986m.g, Carubv10021683m.g,
Carubv10006180m.g, Carubv10020445m.g, Carubv10007779m.g, Carubv10024133m.g, Carubv10014001m.g, Carubv10019759m.g, Carubv10018031m.g, Carubv10004856m.g, Carubv10000792m.g, Carubv10026562m.g, Carubv10004019m.g, Carubv10008589m.g, Carubv10018802m.g, Carubv10025862m.g, Carubv10000246m.g, Carubv10027314m.g, Carubv10018841m.g, Carubv10018397m.g, Carubv10020498m.g, Carubv10014043m.g, Carubv10005283m.g, Carubv10027086m.g, Carubv10012421m.g, Carubv10017852m.g, Carubv10017386m.g,
Carubv10025684m.g, Carubv10006535m.g, Carubv10026925m.g, Carubv10016796m.g, Carubv10004938m.g
